GDP-alpha-D-mannose biosynthesis in Bifidobacterium eulemuris

Class: Nucleotide-sugar biosynthesis. Proteins placed by automatic annotation (unreviewed entries).

Other members. Genes: BE0216_02695 (A0A7L9SSM0)
